A KEGG organism pathway
Organism: Acidithiobacillus ferrooxidans ATCC 53993 (Prokaryotes > Bacteria > other Pseudomonadota > Acidithiobacillus)
Derived from the reference map by orthology, which does not show that the pathway is active here.

Reaction sequence 1 (genes listed for only part of it):
(1) UDP-N-acetyl-alpha-D-glucosamine => UDP-3-O-(3-hydroxytetradecanoyl)-N-acetylglucosamine. (3R)-3-Hydroxytetradecanoyl-[acyl-carrier protein] + UDP-N-acetyl-alpha-D-glucosamine <=> Acyl-carrier protein + UDP-3-O-(3-hydroxytetradecanoyl)-N-acetylglucosamine (R04567, EC 2.3.1.129). Catalysed by UDP-N-acetylglucosamine acyltransferase: Lferr_1172.
(2) UDP-3-O-(3-hydroxytetradecanoyl)-N-acetylglucosamine => UDP-3-O-(3-hydroxytetradecanoyl)-D-glucosamine. UDP-3-O-(3-hydroxytetradecanoyl)-N-acetylglucosamine + H2O <=> UDP-3-O-(3-hydroxytetradecanoyl)-D-glucosamine + Acetate (R04587, EC 3.5.1.108). Catalysed by UDP-3-O-[3-hydroxymyristoyl] N-acetylglucosamine deacetylase: Lferr_0399.
(3) UDP-3-O-(3-hydroxytetradecanoyl)-D-glucosamine => UDP-2,3-bis(3-hydroxytetradecanoyl)glucosamine. UDP-3-O-(3-hydroxytetradecanoyl)-D-glucosamine + (3R)-3-Hydroxytetradecanoyl-[acyl-carrier protein] <=> UDP-2,3-bis(3-hydroxytetradecanoyl)glucosamine + Acyl-carrier protein (R04550, EC 2.3.1.191). Catalysed by UDP-3-O-[3-hydroxymyristoyl] glucosamine N-acyltransferase: Lferr_1170.
(4) UDP-2,3-bis(3-hydroxytetradecanoyl)glucosamine => Lipid X. UDP-2,3-bis(3-hydroxytetradecanoyl)glucosamine + H2O <=> UMP + Lipid X (R04549, EC 3.6.1.54). Catalysed by UDP-2,3-diacylglucosamine hydrolase: Lferr_1656.
(5) UDP-2,3-bis(3-hydroxytetradecanoyl)glucosamine + Lipid X => Lipid A disaccharide. UDP-2,3-bis(3-hydroxytetradecanoyl)glucosamine + Lipid X <=> UDP + Lipid A disaccharide (R04606, EC 2.4.1.182). Catalysed by lipid-A-disaccharide synthase: Lferr_1175.
(6) Lipid A disaccharide => 2,3,2'3'-Tetrakis(3-hydroxytetradecanoyl)-D-glucosaminyl-1,6-beta-D-glucosamine 1,4'-bisphosphate. ATP + Lipid A disaccharide <=> ADP + 2,3,2'3'-Tetrakis(3-hydroxytetradecanoyl)-D-glucosaminyl-1,6-beta-D-glucosamine 1,4'-bisphosphate (R04657, EC 2.7.1.130). Catalysed by tetraacyldisaccharide 4'-kinase: Lferr_0649.
(7) 2,3,2'3'-Tetrakis(3-hydroxytetradecanoyl)-D-glucosaminyl-1,6-beta-D-glucosamine 1,4'-bisphosphate => 3-Deoxy-D-manno-octulosonyl-lipid IV(A). 2,3,2'3'-Tetrakis(3-hydroxytetradecanoyl)-D-glucosaminyl-1,6-beta-D-glucosamine 1,4'-bisphosphate + CMP-3-deoxy-D-manno-octulosonate <=> 3-Deoxy-D-manno-octulosonyl-lipid IV(A) + CMP (R04658, EC 2.4.99.12). Catalysed by 3-deoxy-D-manno-octulosonic-acid transferase: Lferr_0413, Lferr_2302.
(8) 3-Deoxy-D-manno-octulosonyl-lipid IV(A) => KDO2-lipid IVA. 3-Deoxy-D-manno-octulosonyl-lipid IV(A) + CMP-3-deoxy-D-manno-octulosonate <=> KDO2-lipid IVA + CMP (R05074, EC 2.4.99.13). Catalysed by 3-deoxy-D-manno-octulosonic-acid transferase: Lferr_0413, Lferr_2302.
(9) KDO2-lipid IVA => Lauroyl-KDO2-lipid IV(A). Dodecanoyl-[acyl-carrier protein] + KDO2-lipid IVA <=> Lauroyl-KDO2-lipid IV(A) + Acyl-carrier protein (R05146, EC 2.3.1.241). Catalysed by Kdo2-lipid IVA lauroyltransferase/acyltransferase: Lferr_0414.
(10) Lauroyl-KDO2-lipid IV(A) => KDO2-lipid A. Reaction R05075. No gene is listed for this step.

Further reactions:
  Lipid IVB => Deacyl-lipid IVB. Lipid IVB + H2O <=> Deacyl-lipid IVB + (R)-3-Hydroxymyristic acid (R12198, EC 3.1.1.-). Catalysed by lipid A 3-O-deacylase: Lferr_0435, Lferr_1506.
  2,3,2'3'-Tetrakis(3-hydroxytetradecanoyl)-D-glucosaminyl-1,6-beta-D-glucosamine 1,4'-bisphosphate => Deacyl-lipid IVA. 2,3,2'3'-Tetrakis(3-hydroxytetradecanoyl)-D-glucosaminyl-1,6-beta-D-glucosamine 1,4'-bisphosphate + H2O <=> Deacyl-lipid IVA + (R)-3-Hydroxymyristic acid (R12199, EC 3.1.1.-). Catalysed by lipid A 3-O-deacylase: Lferr_0435, Lferr_1506.
  Octadecanoyl-[acyl-carrier protein] + H. pylori KDO2-lipid IVA <=> Stearoyl-KDO2-lipid IVA + Acyl-carrier protein (R12193, EC 2.3.1.-). Catalysed by Kdo2-lipid IVA lauroyltransferase/acyltransferase: Lferr_0414.
  3-Deoxy-D-manno-octulosonyl-lipid IV(A) + CMP-3-deoxy-D-manno-octulosonate <=> Di[3-deoxy-D-manno-octulosonyl]-lipid IV(A) + CMP (R06285, EC 2.4.99.13). Catalysed by 3-deoxy-D-manno-octulosonic-acid transferase: Lferr_0413, Lferr_2302.

Other genes on the map:
  Lferr_0411: lipopolysaccharide heptosyltransferase I [K02841; EC 2.4.99.23]
  Lferr_0311: lipopolysaccharide heptosyltransferase II [K02843; EC 2.4.99.24]

The pathway described above: Lipopolysaccharide biosynthesis - Acidithiobacillus ferrooxidans ATCC 53993
KEGG pathway afe00540
Class: Metabolism > Glycan biosynthesis and metabolism
